Organism: Homo sapiens
Category: Metabolic

## Description
Dodeca-4,8-dienedioylcarnitine is an acylcarnitine. The general role of acylcarnitines is to transport acyl-groups, organic acids and fatty acids, from the cytoplasm into the mitochondria so that they can be broken down to produce energy. As part of this process, dodeca-4,8-dienedioic acid is first transported into the cell via the long-chain fatty acid transport protein 1 (FATP1). Once inside the cell it undergoes a reaction to form an acyl-CoA derivative called dodeca-4,8-dienedioyl-CoA. This reaction is facilitated by the long-chain fatty-acid CoA ligase 1 protein, which adds a CoA moiety to appropriate acyl groups. Many acyl-CoA groups will then further react with other zwitterionic compounds such as carnitine (to form acylcarnitines) and amino acids (to form acyl amides). The carnitine needed to form acylcarnitines inside the cell is transported into the cell by the organic cation/carnitine transporter 2. In forming an acylcarnitine derivative, dodeca-4,8-dienedioyl-CoA reacts with L-carnitine to form dodeca-4,8-dienedioylcarnitine. This reaction is catalyzed by carnitine O-palmitoyltransferase. This enzyme resides in the mitochondrial outer membrane. While this reaction takes place, the dodeca-4,8-dienedioylcarnitine is moved into the mitochondrial intermembrane space. Following the reaction, the newly synthesized acylcarnitine is transported into the mitochondrial matrix by a mitochondrial carnitine/acylcarnitine carrier protein found in the mitochondrial inner membrane. Once in the matrix, dodeca-4,8-dienedioylcarnitine can react with the carnitine O-palmitoyltransferase 2 enzyme found in the mitochondrial inner membrane to once again form dodeca-4,8-dienedioyl-CoA and L-carnitine. Dodeca-4,8-dienedioyl-CoA then enters into the mitochondrial beta-oxidation pathway to form aceytl-CoA. Acetyl-CoA can go on to enter the TCA cycle, or it can react with L-carnitine to form L-acetylcarnitine in a reaction catalyzed by Carnitine O-acetyltransferase. This reaction can occur in both directions, and L-acetylcarnitine and CoA can react to form acetyl-CoA and L-carnitine in certain circumstances. Finally, acetyl-CoA in the cytosol can be catalyzed by acetyl-CoA carboxylase 1 to form malonyl-CoA, which inhibits the action of carnitine O-palmitoyltransferase 1, thereby preventing dodeca-4,8-dienedioylcarnitine from forming and thereby preventing it from being transported into the mitochondria.

## Proteins
Carnitine O-palmitoyltransferase 1, liver isoform (CPT1A, P50416); Long-chain fatty acid transport protein 1 (SLC27A1, Q6PCB7); Mitochondrial carnitine/acylcarnitine carrier protein (SLC25A20, O43772); Long-chain-fatty-acid--CoA ligase 1 (ACSL1, P33121); Acetyl-CoA carboxylase 1 (ACACA, Q13085); Malonyl-CoA decarboxylase, mitochondrial (MLYCD, O95822); Carnitine O-palmitoyltransferase 2, mitochondrial (CPT2, P23786); Carnitine O-acetyltransferase (CRAT, P43155); Transporter

## Genes in the diagram
SLC22A5

## Compounds and other labels in the diagram
Acetyl-CoA; Adenosine monophosphate; Adenosine triphosphate; Biotin; Carbon dioxide; Coenzyme A; Fatty Acids; L-Acetylcarnitine; L-Carnitine; Magnesium; Malonyl-CoA; Manganese; Pyrophosphate

## Reactions among these elements
1. Malonyl-CoA => Acetyl-CoA + Carbon dioxide; enzyme: Malonyl-CoA decarboxylase, mitochondrial (MLYCD)
2. Acetyl-CoA + L-Carnitine <=> L-Acetylcarnitine + Coenzyme A; enzyme: Carnitine O-acetyltransferase (CRAT)
3. L-Acetylcarnitine + L-Carnitine => Acetyl-CoA + Coenzyme A; enzyme: Carnitine O-acetyltransferase (CRAT)
4. Acetyl-CoA => Malonyl-CoA; enzyme: Acetyl-CoA carboxylase 1 (ACACA)

## References
PMID 1607358, PMID 8584017, PMID 14702039, PMID 12189492, PMID 7892212

Pathway: Acylcarnitine Dodeca-4,8-dienedioylcarnitine (SMP0124058, PW125514)